Breast cancer pathway
Organism: Canis familiaris. WikiPathways WP4262.
This pathway was inferred from Homo sapiens pathway WP4262.gpml (WP4262_r142474) with a 96.0% conversion rate.
Classified as: breast cancer pathway; cancer pathway; Notch signaling pathway; phosphatidylinositol 3-kinase-Akt signaling pathway; cancer; disease pathway

Breast cancer is the leading cause of cancer death among women worldwide. The vast majority of breast cancers are carcinomas that originate from cells lining the milk-forming ducts of the mammary gland. 

The molecular subtypes of breast cancer, which are based on the presence or absence of hormone receptors (estrogen and progesterone subtypes) and human epidermal growth factor receptor-2 (HER2), include: 

 * Luminal A subtype: Hormone receptor positive (progesterone and estrogen) and HER2 (ERBB2) negative

 * Luminal B subtype: Hormone receptor positive (progesterone and estrogen) and HER2 (ERBB2) positive 

 * HER2 positive: Hormone receptor negative (progesterone and estrogen) and HER2 (ERBB2) positive

 * Basal-like or triple-negative (TNBCs): Hormone receptor negative (progesterone and estrogen) and HER2 (ERBB2) negative 

Hormone receptor positive breast cancers are largely driven by the estrogen/ER pathway. In HER2 positive breast tumors, HER2 activates the PI3K/AKT and the RAS/RAF/MAPK pathways, and stimulate cell growth, survival and differentiation. In patients suffering from TNBC, the deregulation of various signaling pathways (Notch and Wnt/beta-catenin), EGFR protein have been confirmed. In the case of breast cancer only 8% of all cancers are hereditary, a phenomenon linked to genetic changes in BRCA1 or BRCA2. Somatic mutations in only three genes (TP53, PIK3CA and GATA3) occurred at >10% incidence across all breast cancers. Phosphorylation sites were added based on information from PhosphoSitePlus (R), www.phosphosite.org.

Steps of the pathway:
- (WNT3A, WNT7A, WNT11, WNT1, WNT5B, WNT2, WNT2B, WNT6, WNT5A, WNT16, WNT4, WNT3, WNT10B, WNT7B, WNT10A) modifies (LRP5, LRP6, FZD3, FZD8, FZD10, FZD7, FZD4 (SFRP4), FZD1, FZD6, FZD5, FZD9, FZD2)
- (LRP5, LRP6, FZD3, FZD8, FZD10, FZD7, FZD4 (SFRP4), FZD1, FZD6, FZD5, FZD9, FZD2) -> (DVL3, DVL2, DVL1)
- (DVL3, DVL2, DVL1) -| GSK3B
- (FGF1, FGF20, FGF23, FGF16, FGF7, FGF5, FGF6, FGF17, FGF21, FGF6A (FGF18), FGF19, FGF2, FGF3, FGF4, FGF8, FGF9, FGF10, FGF22) binds FGFR1 {+}
- FGFR1 {+} -> (SHC1, SHC2, SHC3, SHC4)
- FGFR1 {+} -> (PIK3CA, PIK3CD, PIK3R1, PIK3R2, PIK3R3 (LOC100856339))
- (SHC1, SHC2, SHC3, SHC4) -> GRB2
- GRB2 -> (SOS1, SOS2)
- (SOS1, SOS2) -> (HRAS, KRAS, NRAS)
- (HRAS, KRAS, NRAS) modifies (ARAF, BRAF {P at Ser614}, RAF1)
- (ARAF, BRAF {P at Ser614}, RAF1) modifies (MAP2K1 {P at Ser218, P at Ser222}, MAP2K2 {P at Ser222, P at Ser226})
- (MAP2K1 {P at Ser218, P at Ser222}, MAP2K2 {P at Ser222, P at Ser226}) modifies (MAPK1 {P at Tyr187, P at Thr185}, MAPK3 {P at Thr202, P at Tyr204})
- (MAPK1 {P at Tyr187, P at Thr185}, MAPK3 {P at Thr202, P at Tyr204}) -> Proliferation Survival Translation [nucleus] (dashed line)
- (PIK3CA, PIK3CD, PIK3R1, PIK3R2, PIK3R3 (LOC100856339)) -> PIP3
- PIP3 -> (AKT1, AKT2, AKT3)
- (AKT1, AKT2, AKT3) modifies MTOR (dashed line)
- MTOR modifies (RPS6KB1, RPS6KB2)
- (RPS6KB1, RPS6KB2) -> Proliferation Survival Translation [nucleus] (dashed line)
- (DLL1, DLL3, DLL4) modifies (NOTCH1, NOTCH2, NOTCH3, NOTCH4)
- (NOTCH1, NOTCH2, NOTCH3, NOTCH4) -> NICD (NOTCH intracellular cytoplasmic domain) [nucleus] (dashed line)
- NICD (NOTCH intracellular cytoplasmic domain) [nucleus] drives transcription or translation of (HES1, HEY1, ERBB2, FLT4, HEY2, PABPC4 (HEYL), HES5)
- (HES1, HEY1, ERBB2, FLT4, HEY2, PABPC4 (HEYL), HES5) -> (CCND1, MYC, ERBB2, CDKN1A, NFKB2) (dashed line)
- EGF binds EGFR
- EGFR -> (SHC1, SHC2, SHC3, SHC4)
- EGFR -> (PIK3CA, PIK3CD, PIK3R1, PIK3R2, PIK3R3 (LOC100856339))
- IGF1 binds IGF1R
- IGF1R -> (SHC1, SHC2, SHC3, SHC4)
- IGF1R -> (PIK3CA, PIK3CD, PIK3R1, PIK3R2, PIK3R3 (LOC100856339))
- JAG2 modifies (NOTCH1, NOTCH2, NOTCH3, NOTCH4)
- Progesterone binds PGR (dashed line)
- PGR -> PGR:Progesterone complex
- PGR:Progesterone complex -> PGR:Progesterone:NCOA3:NCOA1 complex
- PGR:Progesterone:NCOA3:NCOA1 complex drives transcription or translation of (WNT1, WNT4, TNFSF11)
- (WNT1, WNT4, TNFSF11) -> Proliferation [nucleus] (dashed line)
- Estrogen binds (ESR1, ESR2) (dashed line)
- (ESR1, ESR2) -> ESR1:ESR2:Estrogen complex
- ESR1:ESR2:Estrogen complex -> ESR1:ESR2:Estrogen complex
- ESR1:ESR2:Estrogen complex -> NCOA3:NCOA1:ESR1:ESR2:Estradiol-17beta:FOS:JUN:SP1 complex
- ESR1:ESR2:Estrogen complex -> NCOA3:NCOA1:ESR1:ESR2:Estrogen complex
- NCOA3:NCOA1:ESR1:ESR2:Estradiol-17beta:FOS:JUN:SP1 complex drives transcription or translation of (MYC, CCND1)
- NCOA3:NCOA1:ESR1:ESR2:Estrogen complex drives transcription or translation of (MYC, CCND1)
- ERBB2 {+} -> (SHC1, SHC2, SHC3, SHC4)
- ERBB2 {+} -> (PIK3CA, PIK3CD, PIK3R1, PIK3R2, PIK3R3 (LOC100856339))
- KIT -> (SHC1, SHC2, SHC3, SHC4)
- KIT -> (PIK3CA, PIK3CD, PIK3R1, PIK3R2, PIK3R3 (LOC100856339))
- PTEN -| PIP3
- CTNNB1 modifies CTNNB1 {P at Ser33, P at Ser37, P at Thr41} (catalysed by GSK3B)
- CTNNB1 -> (TCF7, TCF7L2, TCF7L1, LEF1)
- CTNNB1 {P at Ser33, P at Ser37, P at Thr41} -> [26S proteasome degradation]
- (TCF7, TCF7L2, TCF7L1, LEF1) drives transcription or translation of (MYC, CCND1)
- (MYC, CCND1) -> [Cell cycle (G1/S) progression] [nucleus] (dashed line)
- (CDK4, CDK6, CCND1) modifies RB1 {P} [nucleus]
- RB1 {P} [nucleus] binds (NECAB3 (E2F1), E2F2, E2F3)
- (NECAB3 (E2F1), E2F2, E2F3) -> [Cell cycle (G1/S) progression] [nucleus] (dashed line)
- (CETN3, SKP1 (LOC111090648)) -| EGFR (dashed line; PMID 27251275)
- FLT4 [nucleus] -> [Angiogenesis] [nucleus] (dashed line)
- CCND1 [nucleus] -> [Cell cycle (G1/S) progression] [nucleus] (dashed line)
- DNA damage [nucleus] -> TP53 [nucleus]
- TP53 [nucleus] drives transcription or translation of (CDKN1A, BAX, DDB2, POLK, BAK1, GADD45G, GADD45A, GADD45B)
- (CDKN1A, BAX, DDB2, POLK, BAK1, GADD45G, GADD45A, GADD45B) -> Uncontrolled proliferation Increased survival Genomic instability [nucleus] (dashed line)
- PARP1 [nucleus] -> (ATR, BRCA1, MRE11, ATM, RAD50, NBN)
- (ATR, BRCA1, MRE11, ATM, RAD50, NBN) -> BRCA2 [nucleus]
- BRCA2 [nucleus] -> RAD51 [nucleus]
- RAD51 [nucleus] -> Error-prone repair of double-strand breaks [nucleus] (dashed line)
- Error-prone repair of double-strand breaks [nucleus] -> Chromosomal instability [nucleus] (dashed line)
- DS break [nucleus] -> (ATR, BRCA1, MRE11, ATM, RAD50, NBN)

Also drawn, without a connecting line: (CSNK1A1, CSNK1A1L); FRAT1; FRAT2; AXIN2; APC2

Gene products (152): ATR, HES1, FGF1, CETN3, TCF7, CDK4, FGF20, PARP1, FGF23, FGF16, PTEN, FGF7, BRCA1, MRE11, LOC111090648, RAD51, FGF5, ATM, FGF6, ERBB2, FGF17, GRB2, HEY1, FGF21, RPS6KB1, FGF18, FGF19, TP53, FGFR1, IGF1R, IGF1, SHC1, SHC2, SHC3, SHC4, SOS1, SOS2, HRAS, KRAS, NRAS, ARAF, BRAF, RAF1, PIK3CA, PIK3CD, PIK3R1, PIK3R2, LOC100856339, AKT1, AKT2, AKT3, MTOR, RPS6KB2, EGF, EGFR, KIT, JAG2, NOTCH1, NOTCH2, NOTCH3, NOTCH4, DLL1, DLL3, DLL4, LRP5, LRP6, FRAT1, FRAT2, TCF7L2, TCF7L1, LEF1, MYC, CCND1, FLT4, HEY2, HEYL, HES5, CDKN1A, NFKB2, BRCA2, BAX, DDB2, POLK, BAK1, GADD45G, GADD45A, GADD45B, CDK6, RB1, E2F1, E2F2, E2F3, ESR1, ESR2, PGR, NCOA3, NCOA1, WNT1, WNT4, TNFSF11, FOS, JUN, SP1, FGF2, FGF3, FGF4, FGF8, FGF9, FGF10, FGF22, APC2, DVL3, GSK3B, CSNK2B, APC, CSNK1A1, DVL2, CSNK2A1, AXIN1, DVL1, CSNK2A2, CTNNB1, AXIN2, FZD3, FZD8, FZD10, FZD7, SFRP4, FZD1, FZD6, FZD5, FZD9, FZD2, WNT3A, WNT7A, WNT11, WNT5B, WNT2, WNT2B, WNT6, WNT5A, WNT16, WNT3, WNT10B, WNT7B, WNT10A, MAP2K1, MAPK1, MAPK3, MAP2K2, RAD50, NBN

Small molecules: Estrogen, PIP3, Progesterone, Estradiol-17beta

Linked pathways: Estrogen signaling pathway; Wnt signaling pathway; Angiogenesis; Notch signaling pathway; Cell cycle; Cell cycle (G1/S) progression; p53 signaling pathway; 26S proteasome degradation
Diagram labels: Scaffold; NOTCH1 intracellular cytoplasmic domain translocation; Transcriptional regulation; Nucleus; Hereditary breast cancer
Notes on components:
- KRAS: WHIM9 xenograft has activating mutation in KRAS
- GSK3B: MOUSE:KG38 MOUSE
Literature for components:
- ERBB2 {+}: PMID 23220880, 3798106
- FGFR1 {+}: PMID 20570901, 17397528
- KRAS: PMID 28348404
- PIK3CA: PMID 20453058, 18676830, 15805248, 26028978
References:
- Elbauomy Elsheikh S et al. (2007) FGFR1 amplification in breast carcinomas: a chromogenic in situ hybridisation analysis. Breast Cancer Res. PMID 17397528
- Mukohara T (2015) PI3K mutations in breast cancer: prognostic and therapeutic implications. Breast Cancer (Dove Med Press). PMID 26028978
- Huang KL et al. (2017) Proteogenomic integration reveals therapeutic targets in breast cancer xenografts. Nat Commun. PMID 28348404
- Bose R et al. (2013) Activating HER2 mutations in HER2 gene amplification negative breast cancer. Cancer Discov. PMID 23220880
- Hynes NE et al. (2010) Potential for targeting the fibroblast growth factor receptors in breast cancer. Cancer Res. PMID 20570901
- Saal LH et al. (2005) PIK3CA mutations correlate with hormone receptors, node metastasis, and ERBB2, and are mutually exclusive with PTEN loss in human breast carcinoma. Cancer Res. PMID 15805248
- O'Brien C et al. (2010) Predictive biomarkers of sensitivity to the phosphatidylinositol 3' kinase inhibitor GDC-0941 in breast cancer preclinical models. Clin Cancer Res. PMID 20453058
- Stemke-Hale K et al. (2008) An integrative genomic and proteomic analysis of PIK3CA, PTEN, and AKT mutations in breast cancer. Cancer Res. PMID 18676830
- Mertins P et al. (2016) Proteogenomics connects somatic mutations to signalling in breast cancer. Nature. PMID 27251275
- Hornbeck PV et al. (2015) PhosphoSitePlus, 2014: mutations, PTMs and recalibrations. Nucleic Acids Res. PMID 25514926
- Slamon DJ et al. (1987) Human breast cancer: correlation of relapse and survival with amplification of the HER-2/neu oncogene. Science. PMID 3798106